Organism: Brassica oleracea
Source: PlantRegMap

Genes with the motif in their promoter (916):
LOC106305656, LOC106320768, LOC106318614, LOC106326048, LOC106340950, LOC106296009, LOC106311966, LOC106337382, LOC106322691, LOC106308013, LOC106329055, LOC106301000, LOC106311196, LOC106310828, LOC106310676, LOC106335607, LOC106341409, LOC106309744, LOC106339861, LOC106295294, LOC106318074, LOC106300894, LOC106294168, LOC106332077, LOC106293723,
LOC106307328, LOC106327267, LOC106316146, LOC106317320, LOC106295324, LOC106322716, LOC106303619, LOC106314586, LOC106295619, LOC106337302, LOC106330295, LOC106320647, LOC106314192, LOC106326299, LOC106326527, LOC106297761, LOC106329636, LOC106320064, LOC106293563, LOC106311879, LOC106294050, LOC106333976, LOC106321521, LOC106343718, LOC106316469,
LOC106293010, LOC106330044, LOC106309315, LOC106329161, LOC106313577, LOC106307551, LOC106340255, TRNAS-UGA, LOC106304721, LOC106326239, LOC106314888, LOC106327486, LOC106340401, LOC106298330, LOC106292194, LOC106334849, LOC106322878, LOC106310795, LOC106312568, LOC106330432, LOC106314600, LOC106313326, LOC106325542, TRNAS-GCU, LOC106342639,
LOC106326091, LOC106302468, LOC106340533, LOC106336211, LOC106298837, LOC106311253, LOC106342080, LOC106339532, LOC106296480, LOC106333367, LOC106321015, LOC106307441, LOC106341800, LOC106318924, LOC106333296, LOC106340518, LOC106336037, LOC106337503, LOC106331742, LOC106344662, LOC106299044, LOC106344279, LOC106308511, LOC106343993, LOC106314348,
LOC106333051, LOC106336946, LOC106298406, LOC106315056, LOC106308237, LOC106297956, LOC106323351, LOC106296338, LOC106306226, LOC106344126, LOC106310997, LOC106333022, LOC106323498, LOC106328430, LOC106323154, LOC106307934, LOC106341679, LOC106301847, LOC106329288, LOC106313788, LOC106334083, LOC106306687, LOC106319846, LOC106343410, LOC106341562,
LOC106294465, LOC106301313, LOC106339491, LOC106313024, LOC106299316, LOC106343253, LOC106325285, LOC106335742, LOC106304968, LOC106300778, LOC106329905, LOC106334601, LOC106302709, LOC106309011, LOC106308299, LOC106303105, LOC106322611, LOC106333793, LOC106312713, LOC106338564, LOC106293181, LOC106344317, LOC106325914, LOC106306688, LOC106334190,
LOC106302663, LOC106319873, LOC106334774, LOC106292578, LOC106296121, LOC106329392, LOC106307707, LOC106300041, LOC106311937, LOC106332092, LOC106312566, LOC106299867, LOC106340124, LOC106304434, LOC106343575, LOC106303571, LOC106313958, LOC106305349, LOC106294628, TRNAP-UGG, LOC106343116, LOC106311383, LOC106337892, LOC106336901, LOC106324192,
LOC106322761, LOC106334084, LOC106315321, LOC106295797, LOC106342657, LOC106302831, LOC106319425, LOC106307387, LOC106323189, LOC106295988, LOC106322418, LOC106324501, LOC106333517, LOC106336270, LOC106329868, LOC106335253, LOC106313227, LOC106307581, LOC106327603, LOC106305278, LOC106318423, LOC106322490, LOC106298871, LOC106295420, LOC106323055,
LOC106338022, LOC106302957, LOC106313849, LOC106293239, LOC106342873, LOC106330119, LOC106323572, LOC106332284, LOC106338014, LOC106343547, LOC106308578, LOC106294100, LOC106295533, LOC106305121, LOC106325616, LOC106330650, LOC106295354, LOC106301387, LOC106340580, LOC106336421, LOC106325800, LOC106339105, LOC106308947, LOC106340952, LOC106329816,
TRNAR-ACG, LOC106334465, LOC106339749, LOC106329186, LOC106294288, LOC106334408, LOC106331865, LOC106292650, LOC106332067, LOC106340264, LOC106308665, LOC106293006, LOC106319867, LOC106329397, LOC106298521, LOC106328867, LOC106302047, LOC106296825, LOC106308774, LOC106336942, LOC106337597, LOC106321304, LOC106322997, LOC106334999, LOC106298115,
LOC106309455, LOC106304489, LOC106321081, LOC106331432, trnG, LOC106313487, LOC106312515, LOC106340936, LOC106295446, LOC106327576, LOC106319764, LOC106296837, LOC106303268, LOC106344397, LOC106326499, LOC106326356, LOC106318169, LOC106328794, LOC106325402, LOC106339400, LOC106321590, LOC106301100, LOC106321108, LOC106319759, LOC106313997,
LOC106336627, LOC106317790, LOC106307617, LOC106295323, LOC106326376, LOC106315076, LOC106295408, LOC106327648, LOC106303465, LOC106325321, LOC106332578, LOC106334986, LOC106322979, LOC106343300, LOC106308006, LOC106300918, LOC106333469, LOC106302482, LOC106299813, LOC106299034, LOC106332148, LOC106311720, LOC106294401, LOC106307582, LOC106330064,
TRNAG-UCC, LOC106331230, LOC106307877, LOC106300308, LOC106315447, LOC106306448, LOC106323847, LOC106306591, LOC106313625, LOC106314408, LOC106303461, LOC106299229, LOC106304485, LOC106344837, LOC106315566, TRNAP-AGG, LOC106326112, LOC106324256, LOC106327474, LOC106328267, LOC106334101, LOC106299231, LOC106339229, LOC106294106, LOC106328641,
LOC106315731, LOC106300174, LOC106319845, LOC106298334, LOC106340603, LOC106299998, LOC106324980, LOC106319210, LOC106344072, LOC106293000, LOC106301504, LOC106339340, LOC106336453, LOC106298598, LOC106343017, LOC106304499, LOC106309008, LOC106315118, LOC106340146, LOC106302075, LOC106325982, LOC106319161, LOC106330967, LOC106316982, LOC106302015,
LOC106332493, LOC106331196, LOC106331981, LOC106317468, LOC106295202, LOC106328388, LOC106305009, LOC106318171, LOC106335827, LOC106297916, LOC106344707, LOC106326443, LOC106341047, LOC106315323, LOC106335389, LOC106311053, LOC106328720, LOC106302498, LOC106338069, LOC106303191, LOC106298563, LOC106322931, LOC106314654, LOC106299289, LOC106314910,
LOC106315647, LOC106304987, LOC106298929, LOC106319053, LOC106313325, LOC106311729, LOC106333662, LOC106319524, LOC106297645, LOC106338723, LOC106326453, LOC106330634, LOC106302337, LOC106335154, LOC106330757, LOC106317530, LOC106330066, LOC106305511, LOC106324371, LOC106311281, LOC106337022, LOC106306504, LOC106320110, LOC106319970, LOC106315470,
LOC106318850, LOC106314911, LOC106303276, LOC106295361, LOC106293774, LOC106337273, LOC106293046, LOC106333574, LOC106341911, LOC106341583, LOC106296538, LOC106315440, LOC106340924, TRNAQ-UUG, LOC106343591, LOC106342827, LOC106342599, LOC106328859, LOC106304224, LOC106341487, LOC106294196, LOC106334889, LOC106337369, LOC106330349, LOC106339220,
LOC106337281, LOC106298525, LOC106295138, LOC106342682, LOC106306839, LOC106326081, LOC106307129, LOC106314162, LOC106294411, LOC106337212, LOC106333563, LOC106310457, LOC106317004, LOC106331482, LOC106304582, LOC106331269, LOC106330148, LOC106315366, LOC106342347, LOC106331354, LOC106321027, LOC106304195, LOC106335879, LOC106297697, LOC106297480,
LOC106320058, LOC106329083, LOC106316911, LOC106312832, orf120, LOC106325024, LOC106342883, LOC106325174, LOC106334203, LOC106329888, LOC106307489, LOC106329006, LOC106334598, LOC106309245, LOC106338491, LOC106333840, LOC106297344, LOC106299881, LOC106343487, LOC106344285, LOC106301829, LOC106332289, LOC106299205, LOC106338082, LOC106338890,
LOC106330274, LOC106339066, LOC106334347, LOC106296824, TRNAR-UCU, LOC106317467, LOC106324421, LOC106341007, LOC106312358, LOC106315272, LOC106334923, LOC106339821, LOC106317776, LOC106305607, LOC106320146, LOC106329491, LOC106335563, LOC106342907, LOC106335147, LOC106312222, LOC106306574, LOC106325649, LOC106322651, LOC106297993, TRNAA-AGC,
LOC106294873, LOC106306858, LOC106310108, LOC106342869, LOC106330112, LOC106334261, LOC106298324, LOC106336198, LOC106329665, LOC106299893, LOC106335562, LOC106342497, LOC106333174, LOC106307043, LOC106302555, LOC106305341, TRNAG-GCC, LOC106314297, LOC106292263, LOC106327948, LOC106343299, LOC106295527, LOC106313287, LOC106333050, LOC106323976,
LOC106324018, LOC106324679, LOC106327605, LOC106303288, LOC106301901, LOC106329361, LOC106331112, LOC106313469, LOC106328473, LOC106299716, LOC106316786, LOC106304817, LOC106332419, LOC106344499, LOC106340302, LOC106329318, LOC106329047, LOC106327500, LOC106341912, LOC106311889, LOC106307005, LOC106316673, LOC106292336, LOC106310571, LOC106298774,
LOC106344041, LOC106332302, LOC106316387, LOC106309662, LOC106306644, LOC106340972, LOC106343835, LOC106329468, LOC106308657, LOC106334009, LOC106297871, LOC106333403, LOC106303715, LOC106314072, LOC106331844, LOC106313617, LOC106300210, LOC106344551, LOC106308756, LOC106324925, LOC106296340, LOC106327525, LOC106337964, LOC106306191, LOC106340555,
LOC106345021, LOC106296217, LOC106334448, LOC106343286, LOC106339058, LOC106294083, LOC106311464, LOC106298061, LOC106336108, LOC106314699, LOC106329995, LOC106327371, LOC106317578, LOC106327167, LOC106328895, LOC106310358, LOC106326695, LOC106323549, LOC106312095, LOC106333135, LOC106293786, LOC106293467, LOC106313935, LOC106318932, LOC106342447,
LOC106330472, LOC106319321, LOC106295900, LOC106303664, LOC106313244, LOC106331026, LOC106319406, LOC106344230, LOC106325407, LOC106311182, LOC106313612, LOC106312406, LOC106294347, TRNAY-GUA, LOC106336226, LOC106335973, LOC106312103, LOC106298341, LOC106334462, LOC106301111, LOC106336751, LOC106327616, LOC106326454, LOC106313362, LOC106317144,
LOC106322640, LOC106320840, LOC106334239, LOC106314315, LOC106318063, LOC106326367, LOC106338920, LOC106332204, LOC106310787, LOC106309012, LOC106316235, LOC106305750, LOC106302072, LOC106338650, LOC106325435, LOC106344119, LOC106335482, LOC106317212, LOC106341384, LOC106303310, LOC106298217, LOC106293690, LOC106335537, LOC106343883, LOC106336083,
LOC106320687, LOC106316645, LOC106305637, LOC106304530, LOC106305608, LOC106310667, LOC106342168, LOC106306778, LOC106319206, LOC106331780, LOC106326069, LOC106313093, LOC106324829, LOC106311380, LOC106302129, LOC106312127, LOC106339348, LOC106325598, LOC106301132, LOC106306743, LOC106309450, LOC106300001, LOC106304942, LOC106340849, LOC106299900,
LOC106330386, LOC106297356, LOC106294070, LOC106339226, LOC106310241, LOC106331882, LOC106303287, LOC106306754, LOC106296963, LOC106336539, LOC106339967, LOC106317689, LOC106304026, LOC106300810, LOC106332069, LOC106328291, LOC106321894, LOC106333721, LOC106308953, LOC106311853, LOC106320605, LOC106325568, LOC106342986, LOC106298247, LOC106327302,
LOC106338834, LOC106296450, LOC106302975, LOC106299663, LOC106331036, LOC106311259, LOC106321275, LOC106294257, LOC106316104, LOC106311902, LOC106344461, LOC106333844, LOC106302530, LOC106317812, LOC106297087, LOC106329855, LOC106327143, LOC106309782, LOC106331843, LOC106309477, LOC106330172, TRNAK-CUU, LOC106310237, LOC106342121, LOC106343485,
LOC106307853, LOC106304611, LOC106300256, LOC106344179, LOC106331530, LOC106318062, LOC106314949, LOC106293456, LOC106330623, LOC106298834, LOC106330519, LOC106299915, LOC106344861, LOC106314146, LOC106307471, LOC106328809, TRNAP-CGG, LOC106296540, LOC106321445, LOC106304605, LOC106325655, LOC106324870, LOC106317135, LOC106344044, LOC106313391,
LOC106334451, LOC106343222, LOC106329147, LOC106333910, LOC106301708, LOC106311073, LOC106310195, LOC106341104, LOC106338203, LOC106340445, LOC106314557, LOC106309810, LOC106326360, LOC106332258, LOC106300963, LOC106331480, LOC106326294, LOC106332699, LOC106318283, LOC106343903, LOC106312695, LOC106325711, LOC106308324, LOC106329470, LOC106335960,
LOC106318341, LOC106317267, LOC106339045, LOC106328308, LOC106341291, LOC106325872, LOC106298220, LOC106300355, LOC106327183, LOC106300569, LOC106344949, LOC106302648, LOC106324486, LOC106318677, LOC106302653, LOC106340006, LOC106337780, LOC106343717, LOC106330308, LOC106298826, LOC106308075, LOC106308231, LOC106314603, LOC106334846, LOC106330312,
LOC106292988, LOC106309554, LOC106307203, LOC106344982, LOC106316867, LOC106336316, LOC106343664, LOC106342950, LOC106331817, LOC106333234, LOC106306017, LOC106331114, LOC106339496, LOC106309853, LOC106297908, LOC106315532, LOC106321650, LOC106327524, LOC106294142, LOC106329854, LOC106321043, LOC106308457, LOC106337289, LOC106332435, LOC106310554,
LOC106337171, LOC106315410, LOC106305665, LOC106298169, LOC106293004, LOC106344156, LOC106312831, LOC106332863, LOC106294497, LOC106315493, TRNAF-GAA, LOC106306431, LOC106293504, LOC106343371, LOC106311270, LOC106328367, LOC106307680, LOC106336302, LOC106296705, LOC106319738, LOC106338721, LOC106310366, LOC106294923, LOC106339992, LOC106304777,
LOC106297924, LOC106305946, LOC106300331, LOC106339844, LOC106310332, LOC106303079, LOC106329174, LOC106293808, LOC106327586, LOC106328014, LOC106341512, LOC106329363, LOC106324694, LOC106324759, LOC106293666, LOC106301283, LOC106311511, LOC106304997, LOC106299736, LOC106296085, LOC106311458, LOC106330855, LOC106338565, LOC106335810, LOC106341307,
LOC106327988, LOC106335888, LOC106309430, LOC106321077, LOC106306719, LOC106309208, LOC106319489, LOC106324123, LOC106335032, LOC106333779, LOC106300879, LOC106334828, LOC106307878, LOC106344472, LOC106341920, LOC106322530, LOC106322025, LOC106307073, LOC106314686, LOC106295211, LOC106313040, LOC106315466, LOC106334831, LOC106315540, LOC106318383,
LOC106302370, LOC106321886, LOC106324542, LOC106330284, LOC106318145, LOC106329956, LOC106309500, LOC106315853, LOC106329959, LOC106317296, LOC106313392, LOC106310807, LOC106310869, LOC106333761, LOC106319624, LOC106295877

Regulon: LOC106328076 targets
